L-lysine degradation via saccharopine pathway in Lacipirellula parvula

Class: Amino-acid degradation. Proteins placed by automatic annotation (unreviewed entries).

Sub-pathway: glutaryl-CoA from L-lysine
Step 6 of 6: dihydrolipoyllysine-residue succinyltransferase (EC 2.3.1.61). Genes: PLANPX_4512 (A0A5K7XDQ5)
  N(6)-[(R)-dihydrolipoyl]-L-lysyl-[protein] + succinyl-CoA = N(6)-[(R)-S(8)-succinyldihydrolipoyl]-L-lysyl-[protein] + CoA [RHEA:15213]
